Organism: Marinomonas piezotolerans. Proteins placed by automatic annotation (unreviewed entries).

Sub-pathway: UDP-N-acetyl-alpha-D-glucosamine from N-acetyl-alpha-D-glucosamine 1-phosphate
Step 1 of 1: UDP-N-acetylglucosamine diphosphorylase (EC 2.7.7.23); glucosamine-1-phosphate N-acetyltransferase (EC 2.3.1.157). Genes: glmU (DN730_15500, A0A370U6H0)
  N-acetyl-alpha-D-glucosamine 1-phosphate + UTP + H(+) = UDP-N-acetyl-alpha-D-glucosamine + diphosphate [RHEA:13509]
  alpha-D-glucosamine 1-phosphate + acetyl-CoA = N-acetyl-alpha-D-glucosamine 1-phosphate + CoA + H(+) [RHEA:13725]

Pathway: UDP-N-acetyl-alpha-D-glucosamine biosynthesis (nucleotide-sugar biosynthesis) in Marinomonas piezotolerans.
